Organism: Eucalyptus grandis
Source: MapMan bin assignment (PLAZA 5.0)

Genes assigned to this bin (2):
- LOC104420915 (40S ribosomal protein S11)
- LOC104437636 (40S ribosomal protein S11)

MapMan bin: Protein biosynthesis > ribosome biogenesis > small ribosomal subunit (SSU) > SSU proteome > component RPS11
Identifier: 17.1.3.1.12
Parent bin: Protein biosynthesis > ribosome biogenesis > small ribosomal subunit (SSU) > SSU proteome
